Protein modification > lipidation > glycophosphatidylinositol (GPI) anchor addition > GPI pre-assembly > GPI N-acetylglucosamine transferase complex > component PIG-A
Trochodendron aralioides, MapMan bin assignment (PLAZA 5.0)

Identifier: 18.3.4.1.1.1
Parent bin: Protein modification > lipidation > glycophosphatidylinositol (GPI) anchor addition > GPI pre-assembly > GPI N-acetylglucosamine transferase complex

Genes assigned to this bin (2):
- TAR624G1319
- TAR626G0869
